A KEGG organism pathway
Organism: Neodiprion lecontei (redheaded pine sawfly) (Eukaryotes > Animals > Insects > Hymenoptera)
Projected from a reference pathway through KEGG orthologs, so not all of it need apply to this organism.

## Reaction sequence 1
1. alpha-D-Glucose => alpha-D-Glucose 6-phosphate. ATP + alpha-D-Glucose <=> ADP + alpha-D-Glucose 6-phosphate (R01786, EC 2.7.1.1). Catalysed by hexokinase: 107223766, Hex-A (107225290). Alternatively: alpha-D-Glucose + ADP <=> alpha-D-Glucose 6-phosphate + AMP (R09085, EC 2.7.1.147). Catalysed by ADP-dependent glucokinase: 107217773.
2. alpha-D-Glucose 6-phosphate <=> D-Fructose 6-phosphate (R13199, EC 5.3.1.9). Catalysed by glucose-6-phosphate isomerase: Pgi (107227127).
3. D-Fructose 6-phosphate => D-Fructose 1,6-bisphosphate. ATP + D-Fructose 6-phosphate <=> ADP + D-Fructose 1,6-bisphosphate (R00756, EC 2.7.1.11). Catalysed by 6-phosphofructokinase 1: Pfk (107219025).
4. D-Fructose 1,6-bisphosphate <=> Glycerone phosphate + D-Glyceraldehyde 3-phosphate (R01068, EC 4.1.2.13). Catalysed by fructose-bisphosphate aldolase, class I: 107219604, 107219619.
5. Glycerone phosphate <=> D-Glyceraldehyde 3-phosphate. D-Glyceraldehyde 3-phosphate <=> Glycerone phosphate (R01015, EC 5.3.1.1). Catalysed by triosephosphate isomerase (TIM): Tpi (107216475).
6. D-Glyceraldehyde 3-phosphate <=> 3-Phospho-D-glyceroyl phosphate. D-Glyceraldehyde 3-phosphate + Orthophosphate + NAD+ <=> 3-Phospho-D-glyceroyl phosphate + NADH + H+ (R01061, EC 1.2.1.12). Catalysed by glyceraldehyde 3-phosphate dehydrogenase (phosphorylating): 107223442, 107223461.
7. 3-Phospho-D-glyceroyl phosphate <=> 3-Phospho-D-glycerate. ATP + 3-Phospho-D-glycerate <=> ADP + 3-Phospho-D-glyceroyl phosphate (R01512, EC 2.7.2.3). Catalysed by phosphoglycerate kinase: Pgk (107222668).
8. 3-Phospho-D-glycerate <=> 2-Phospho-D-glycerate. 2-Phospho-D-glycerate <=> 3-Phospho-D-glycerate (R01518, EC 5.4.2.11). Catalysed by 2,3-bisphosphoglycerate-dependent phosphoglycerate mutase: Pglym78 (107220220).
9. 2-Phospho-D-glycerate <=> Phosphoenolpyruvate. 2-Phospho-D-glycerate <=> Phosphoenolpyruvate + H2O (R00658, EC 4.2.1.11). Catalysed by enolase 1/2/3: Eno (107216494).
10. Phosphoenolpyruvate => Pyruvate. ATP + Pyruvate <=> ADP + Phosphoenolpyruvate (R00200, EC 2.7.1.40). Catalysed by pyruvate kinase: 107222757, 107222758.

## Reaction sequence 2
1. Oxaloacetate => Phosphoenolpyruvate. GTP + Oxaloacetate <=> GDP + Phosphoenolpyruvate + CO2 (R00431, EC 4.1.1.32). Catalysed by phosphoenolpyruvate carboxykinase (GTP): 107226567. Alternatively: ITP + Oxaloacetate <=> IDP + Phosphoenolpyruvate + CO2 (R00726, EC 4.1.1.32). Catalysed by phosphoenolpyruvate carboxykinase (GTP): 107226567.
2. Phosphoenolpyruvate <=> 2-Phospho-D-glycerate. Reaction R00658 (Eno), as in step 9 of reaction sequence 1.
3. 2-Phospho-D-glycerate <=> 3-Phospho-D-glycerate. Reaction R01518 (Pglym78), as in step 8 of reaction sequence 1.
4. 3-Phospho-D-glycerate <=> 3-Phospho-D-glyceroyl phosphate. Reaction R01512 (Pgk), as in step 7 of reaction sequence 1.
5. 3-Phospho-D-glyceroyl phosphate <=> D-Glyceraldehyde 3-phosphate. Reaction R01061 (107223442, 107223461), as in step 6 of reaction sequence 1.
6. D-Glyceraldehyde 3-phosphate <=> Glycerone phosphate. Reaction R01015 (Tpi), as in step 5 of reaction sequence 1.
7. Glycerone phosphate + D-Glyceraldehyde 3-phosphate <=> D-Fructose 1,6-bisphosphate. Reaction R01068 (107219604, 107219619), as in step 4 of reaction sequence 1.
8. D-Fructose 1,6-bisphosphate => D-Fructose 6-phosphate. D-Fructose 1,6-bisphosphate + H2O <=> D-Fructose 6-phosphate + Orthophosphate (R00762, EC 3.1.3.11). Catalysed by fructose-1,6-bisphosphatase I: fbp (107217933).

## Reaction sequence 3
1. Pyruvate + Thiamin diphosphate => 2-(alpha-Hydroxyethyl)thiamine diphosphate. Pyruvate + Thiamin diphosphate <=> 2-(alpha-Hydroxyethyl)thiamine diphosphate + CO2 (R00014, EC 1.2.4.1). Catalysed by pyruvate dehydrogenase E1 component subunit alpha: 107226358; pyruvate dehydrogenase E1 component subunit beta: Pdhb (107221915).
2. 2-(alpha-Hydroxyethyl)thiamine diphosphate + Enzyme N6-(lipoyl)lysine <=> [Dihydrolipoyllysine-residue acetyltransferase] S-acetyldihydrolipoyllysine + Thiamin diphosphate (R03270, EC 1.2.4.1). Catalysed by pyruvate dehydrogenase E1 component subunit alpha: 107226358; pyruvate dehydrogenase E1 component subunit beta: Pdhb.
3. [Dihydrolipoyllysine-residue acetyltransferase] S-acetyldihydrolipoyllysine <=> Acetyl-CoA + Enzyme N6-(dihydrolipoyl)lysine. Acetyl-CoA + Enzyme N6-(dihydrolipoyl)lysine <=> CoA + [Dihydrolipoyllysine-residue acetyltransferase] S-acetyldihydrolipoyllysine (R02569, EC 2.3.1.12). Catalysed by pyruvate dehydrogenase E2 component (dihydrolipoyllysine-residue acetyltransferase): 107221114, muc (107221762).
Alternative to steps 1-3: Pyruvate => Acetyl-CoA. Pyruvate + CoA + NAD+ <=> Acetyl-CoA + CO2 + NADH + H+ (R00209, EC 1.2.1.104). Catalysed by pyruvate dehydrogenase E1 component subunit alpha: 107226358; pyruvate dehydrogenase E1 component subunit beta: Pdhb; dihydrolipoyl dehydrogenase: 107225672; pyruvate dehydrogenase E2 component (dihydrolipoyllysine-residue acetyltransferase): 107221114, muc.
4. Enzyme N6-(dihydrolipoyl)lysine <=> Enzyme N6-(lipoyl)lysine. Enzyme N6-(dihydrolipoyl)lysine + NAD+ <=> Enzyme N6-(lipoyl)lysine + NADH + H+ (R07618, EC 1.8.1.4). Catalysed by dihydrolipoyl dehydrogenase: 107225672.

## Further reactions
alpha-D-Glucose <=> beta-D-Glucose (R01602, EC 5.1.3.3). Catalysed by aldose 1-epimerase: 107221538, 107226970.
beta-D-Glucose => beta-D-Glucose 6-phosphate. ATP + beta-D-Glucose <=> ADP + beta-D-Glucose 6-phosphate (R01600, EC 2.7.1.1). Catalysed by hexokinase: 107223766, Hex-A.
beta-D-Glucose <=> beta-D-Glucose 6-phosphate. beta-D-Glucose + ADP <=> beta-D-Glucose 6-phosphate + AMP (R09086, EC 2.7.1.147). Catalysed by ADP-dependent glucokinase: 107217773.
alpha-D-Glucose 6-phosphate => alpha-D-Glucose. alpha-D-Glucose 6-phosphate + H2O <=> alpha-D-Glucose + Orthophosphate (R01788, EC 3.1.3.9). Catalysed by glucose-6-phosphatase: 107221002.
alpha-D-Glucose 6-phosphate <=> beta-D-Glucose 6-phosphate (R02739, EC 5.1.3.15, 5.3.1.9). Catalysed by glucose-6-phosphate 1-epimerase: 107226373; glucose-6-phosphate isomerase: Pgi.
alpha-D-Glucose 6-phosphate <=> beta-D-Fructose 6-phosphate (R02740, EC 5.3.1.9). Catalysed by glucose-6-phosphate isomerase: Pgi.
2,3-Bisphospho-D-glycerate => 2-Phospho-D-glycerate. 2,3-Bisphospho-D-glycerate + H2O <=> 2-Phospho-D-glycerate + Orthophosphate (R09532, EC 3.1.3.80). Catalysed by multiple inositol-polyphosphate phosphatase / 2,3-bisphosphoglycerate 3-phosphatase: 107220593, 107220603, 107226423.
Acetate => Acetyl-CoA. ATP + Acetate + CoA <=> AMP + Diphosphate + Acetyl-CoA (R00235, EC 6.2.1.1). Catalysed by acetyl-CoA synthetase: AcCoAS (107220443).
Acetaldehyde <=> Acetate. Acetaldehyde + NAD+ + H2O <=> Acetate + NADH + H+ (R00710, EC 1.2.1.3). Catalysed by aldehyde dehydrogenase (NAD+): 107227379, Aldh (107227579); aldehyde dehydrogenase family 7 member A1: Aldh7A1 (107219303).
Acetaldehyde <=> Acetate. Acetaldehyde + NADP+ + H2O <=> Acetate + NADPH + H+ (R00711, EC 1.2.1.5). Catalysed by aldehyde dehydrogenase (NAD(P)+): Aldh-III (107221740).
(S)-Lactate <=> Pyruvate. (S)-Lactate + NAD+ <=> Pyruvate + NADH + H+ (R00703, EC 1.1.1.27). Catalysed by L-lactate dehydrogenase: 107218578, 107218579, 107218585, 107226992.
Ethanol <=> Acetaldehyde. Ethanol + NADP+ <=> Acetaldehyde + NADPH + H+ (R00746, EC 1.1.1.2). Catalysed by alcohol dehydrogenase (NADP+): 107218289, 107224163.
Ethanol <=> Acetaldehyde. Ethanol + NAD+ <=> Acetaldehyde + NADH + H+ (R00754, EC 1.1.1.1). Catalysed by S-(hydroxymethyl)glutathione dehydrogenase / alcohol dehydrogenase: Fdh (107218875).
D-Glucose 1-phosphate <=> alpha-D-Glucose 6-phosphate (R00959, EC 5.4.2.2). Catalysed by phosphoglucomutase: Pgm1 (107226390); phosphoglucomutase / phosphopentomutase: Pgm2a (107227134).

## Compounds on the reference map, across all species
Pyruvate; Acetyl-CoA; D-Glucose; Acetate; Oxaloacetate; Thiamin diphosphate; Phosphoenolpyruvate; Acetaldehyde; D-Fructose 6-phosphate; D-Glucose 1-phosphate; Glycerone phosphate; D-Glyceraldehyde 3-phosphate; (S)-Lactate; 3-Phospho-D-glycerate; beta-D-Glucose; 3-Phospho-D-glyceroyl phosphate; alpha-D-Glucose; D-Fructose 1,6-bisphosphate; Ethanol; 2-Phospho-D-glycerate; alpha-D-Glucose 6-phosphate; 2,3-Bisphospho-D-glycerate; beta-D-Glucose 6-phosphate; Salicin; 2-(alpha-Hydroxyethyl)thiamine diphosphate; Arbutin; Arbutin 6-phosphate; Salicin 6-phosphate; Enzyme N6-(lipoyl)lysine; Enzyme N6-(dihydrolipoyl)lysine; [Dihydrolipoyllysine-residue acetyltransferase] S-acetyldihydrolipoyllysine

The pathway described above: Glycolysis / Gluconeogenesis - Neodiprion lecontei (redheaded pine sawfly)
KEGG pathway nlo00010
Class: Metabolism > Carbohydrate metabolism

Glycolysis is the process of converting glucose into pyruvate and generating small amounts of ATP (energy) and NADH (reducing power). It is a central pathway that produces important precursor metabolites: six-carbon compounds of glucose-6P and fructose-6P and three-carbon compounds of glycerone-P, glyceraldehyde-3P, glycerate-3P, phosphoenolpyruvate, and pyruvate. Acetyl-CoA, another important precursor metabolite, is produced by oxidative decarboxylation of pyruvate. When the enzyme genes of this pathway are examined in completely sequenced genomes, the reaction steps of three-carbon compounds from glycerone-P to pyruvate form a conserved core module, which is found in almost all organisms and which sometimes contains operon structures in bacterial genomes. Gluconeogenesis is a synthesis pathway of glucose from noncarbohydrate precursors. It is essentially a reversal of glycolysis with minor variations of alternative paths.

## Modules complete in this genome
Glycolysis, core module involving three-carbon compounds (M00002)
Gluconeogenesis, oxaloacetate => fructose-6P (M00003)
Glycolysis (Embden-Meyerhof pathway), glucose => pyruvate (M00001)
Pyruvate oxidation, pyruvate => acetyl-CoA (M00307)

## Related pathways
Citrate cycle (TCA cycle); Pentose phosphate pathway; Starch and sucrose metabolism; Pyruvate metabolism; Propanoate metabolism
